Organism: Neopipo cinnamomea. Proteins placed by automatic annotation (unreviewed entries).

Other members. Genes: Th_0 (NEOCIN_R06449, A0A7K4QUT3)

Pathway: dopamine biosynthesis (catecholamine biosynthesis) in Neopipo cinnamomea.
